Organism: Homo sapiens
Evidence: text mining, prediction, high-throughput screens or automatic expansion of pathway diagrams; not curated as such by hand

Text-mined or predicted regulation:
- Transcription factors without a cited paper, each regulates transcription of [this gene product]: CTCF [PAZAR, DoRothEA confidence D]

Intercellular roles and location: ecm, extracellular, secreted, transmembrane

Target: SIRPD
Identifier: Q9H106
Protein name: Signal-regulatory protein delta